MapMan bin: Nutrient uptake > nitrogen assimilation > nitrate uptake system
Species: Olea europaea
Database: MapMan bin assignment (PLAZA 5.0)
Identifier: 25.1.2
Parent bin: Nutrient uptake > nitrogen assimilation
Child terms with annotated genes: Nutrient uptake > nitrogen assimilation > nitrate uptake system > nitrate transceptor (NRT1.1) (1); Nutrient uptake > nitrogen assimilation > nitrate uptake system > signalling factor (NRG2) (2); Nutrient uptake > nitrogen assimilation > nitrate uptake system > transcriptional repressor (NIGT) (5); Nutrient uptake > nitrogen assimilation > nitrate uptake system > nitrate-CPK-NLP signalling network (5); Nutrient uptake > nitrogen assimilation > nitrate uptake system > nitrate transporter (NRT2) (8); Nutrient uptake > nitrogen assimilation > nitrate uptake system > regulatory factor (NRT3) (3)

Nutrient uptake > nitrogen assimilation > nitrate uptake system > nitrate transceptor (NRT1.1) (1):
Oeu028974.1

Nutrient uptake > nitrogen assimilation > nitrate uptake system > signalling factor (NRG2) (2):
Oeu020084.1 Oeu024169.1

Nutrient uptake > nitrogen assimilation > nitrate uptake system > transcriptional repressor (NIGT) (5):
- Oeu041885.1
- Oeu042040.1
- Oeu041883.1
- Oeu004596.1
- Oeu036690.1

Nutrient uptake > nitrogen assimilation > nitrate uptake system > nitrate-CPK-NLP signalling network (5):
- Oeu039540.1
- Oeu041396.1
- Oeu041395.2
- Oeu038539.1
- Oeu009983.1

Nutrient uptake > nitrogen assimilation > nitrate uptake system > nitrate transporter (NRT2) (8):
Oeu053675.1, Oeu034515.1, Oeu012699.1, Oeu027207.1, Oeu059923.1, Oeu056288.1, Oeu059924.1, Oeu018375.1

Nutrient uptake > nitrogen assimilation > nitrate uptake system > regulatory factor (NRT3) (3):
Oeu036016.1, Oeu036018.1, Oeu044590.1
